NAD Metabolism in Arcticibacter svalbardensis MN12 7
Subsystem of EMBL GEMs Arcticibacter svalbardensis MN12 7, a genome-scale metabolic model of Arcticibacter svalbardensis MN12 7. It holds 6 reactions and 5 genes.
The model file names no subsystems; reactions are grouped by the subsystem or pathway that their identifiers have in BiGG, VMH, KEGG or MetaCyc, so a group may be only a fragment of its pathway.

reaction | equation | compartment | EC | gene rule | PMID
NADS2: Nicotinate-mononucleotide adenylyltransferase | ATP + Deamino-NAD+ + L-Glutamine + H2O => AMP + L-Glutamate + H+ + NAD+ + Diphosphate | cytosol | 6.3.5.1 | WP_016197432.1 | -
NMNHYD: Nicotinamide ribonucleotide phosphohydrolase | H2O + NMN => Phosphate + N Ribosylnicotinamide C11H15N2O5 | cytosol | 3.1.3.5 | WP_016196403.1 or WP_016197484.1 or WP_016197485.1 | -
PNP: Purine nucleoside phosphorylase | Phosphate + N Ribosylnicotinamide C11H15N2O5 <=> H+ + Nicotinamide + Alpha-D-Ribose 1-phosphate | cytosol | 2.4.2.1 | WP_016195497.1 | -
NP1: Nucleotide phosphatase | H+ + Nicotinate + Alpha-D-Ribose 1-phosphate => Phosphate + Nicotinate D-ribonucleoside | cytosol | 2.4.2.1 | WP_016195497.1 | -
NICRNS: Nicotinate D-ribonucleotide synthase (ATP) | ATP + Nicotinate D-ribonucleoside => ADP + H+ + Nicotinate D-ribonucleotide | cytosol | 2.7.1.173 | WP_016197484.1 | -
NT5C: 5'-nucleotidase | H2O + Nicotinate D-ribonucleotide => Phosphate + Nicotinate D-ribonucleoside | cytosol | 3.1.3.5 | WP_016196403.1 or WP_016197485.1 | -